Phenylalanine, tyrosine and tryptophan biosynthesis - Geodermatophilus obscurus
KEGG pathway gob00400
Organism: Geodermatophilus obscurus (Prokaryotes > Bacteria > Actinomycetota > Geodermatophilus)
Genes are placed on KEGG's reference pathway by orthology. The organism may not use every step.
Class: Metabolism > Amino acid metabolism

Shikimate pathway, phosphoenolpyruvate + erythrose-4P => chorismate (module M00022, partly present)
1. Phosphoenolpyruvate + D-Erythrose 4-phosphate => 2-Dehydro-3-deoxy-D-arabino-heptonate 7-phosphate. Phosphoenolpyruvate + D-Erythrose 4-phosphate + H2O <=> 2-Dehydro-3-deoxy-D-arabino-heptonate 7-phosphate + Orthophosphate (R01826, EC 2.5.1.54). Catalysed by 3-deoxy-7-phosphoheptulonate synthase: Gobs_2102, Gobs_3318.
2. 2-Dehydro-3-deoxy-D-arabino-heptonate 7-phosphate => 3-Dehydroquinate. 2-Dehydro-3-deoxy-D-arabino-heptonate 7-phosphate <=> 3-Dehydroquinate + Orthophosphate (R03083, EC 4.2.3.4). Catalysed by 3-dehydroquinate synthase: Gobs_3151.
3. 3-Dehydroquinate <=> 3-Dehydroshikimate. 3-Dehydroquinate <=> 3-Dehydroshikimate + H2O (R03084, EC 4.2.1.10). Catalysed by 3-dehydroquinate dehydratase II: Gobs_3150.
4. 3-Dehydroshikimate <=> Shikimate. Reaction R02413. No gene is listed for this step.
5. Shikimate => Shikimate 3-phosphate. ATP + Shikimate <=> ADP + Shikimate 3-phosphate (R02412, EC 2.7.1.71). Catalysed by shikimate kinase: Gobs_3152.
6. Shikimate 3-phosphate <=> 5-O-(1-Carboxyvinyl)-3-phosphoshikimate. Phosphoenolpyruvate + Shikimate 3-phosphate <=> Orthophosphate + 5-O-(1-Carboxyvinyl)-3-phosphoshikimate (R03460, EC 2.5.1.19). Catalysed by 3-phosphoshikimate 1-carboxyvinyltransferase: Gobs_4195.
7. 5-O-(1-Carboxyvinyl)-3-phosphoshikimate => Chorismate. 5-O-(1-Carboxyvinyl)-3-phosphoshikimate <=> Chorismate + Orthophosphate (R01714, EC 4.2.3.5). Catalysed by chorismate synthase: Gobs_3153.

Tryptophan biosynthesis, chorismate => tryptophan (module M00023, partly present)
1. Chorismate => Anthranilate. Chorismate + Ammonia <=> Anthranilate + Pyruvate + H2O (R00985, EC 4.1.3.27). Catalysed by anthranilate synthase component I: Gobs_3220. Alternatively: Chorismate + L-Glutamine <=> Anthranilate + Pyruvate + L-Glutamate (R00986, EC 4.1.3.27). Catalysed by anthranilate synthase component I: Gobs_3220.
2. Anthranilate <=> N-(5-Phospho-D-ribosyl)anthranilate. N-(5-Phospho-D-ribosyl)anthranilate + Diphosphate <=> Anthranilate + 5-Phospho-alpha-D-ribose 1-diphosphate (R01073, EC 2.4.2.18). Catalysed by anthranilate phosphoribosyltransferase: Gobs_3338.
3. N-(5-Phospho-D-ribosyl)anthranilate <=> 1-(2-Carboxyphenylamino)-1-deoxy-D-ribulose 5-phosphate (R03509, EC 5.3.1.24). Catalysed by phosphoribosyl isomerase A: Gobs_3232.
4. 1-(2-Carboxyphenylamino)-1-deoxy-D-ribulose 5-phosphate <=> Indoleglycerol phosphate. 1-(2-Carboxyphenylamino)-1-deoxy-D-ribulose 5-phosphate <=> Indoleglycerol phosphate + CO2 + H2O (R03508, EC 4.1.1.48). Catalysed by indole-3-glycerol phosphate synthase: Gobs_3218.
5. Indoleglycerol phosphate <=> L-Tryptophan. L-Serine + Indoleglycerol phosphate <=> L-Tryptophan + D-Glyceraldehyde 3-phosphate + H2O (R02722, EC 4.2.1.20). Catalysed by tryptophan synthase alpha chain: Gobs_3215; tryptophan synthase beta chain: Gobs_3216; tryptophan synthase beta chain: Gobs_1707.

Phenylalanine biosynthesis, chorismate => phenylpyruvate => phenylalanine (module M00024, partly present)
1. Chorismate <=> Prephenate (R01715, EC 5.4.99.5). Catalysed by chorismate mutase: Gobs_4431; chorismate mutase: Gobs_2983.
2. Prephenate => Phenylpyruvate. Prephenate <=> Phenylpyruvate + H2O + CO2 (R01373, EC 4.2.1.51). Catalysed by prephenate dehydratase: Gobs_0268.
3. Phenylpyruvate <=> L-Phenylalanine. L-Phenylalanine + 2-Oxoglutarate <=> Phenylpyruvate + L-Glutamate (R00694, EC 2.6.1.1, 2.6.1.9). Catalysed by aspartate aminotransferase: Gobs_4527; histidinol-phosphate aminotransferase: Gobs_0538, Gobs_3241, Gobs_4408.

Tyrosine biosynthesis, chorismate => HPP => tyrosine (module M00025, partly present)
1. Chorismate <=> Prephenate. Reaction R01715 (Gobs_4431, Gobs_2983), as in step 1 of module M00024.
2. Prephenate <=> 3-(4-Hydroxyphenyl)pyruvate. Prephenate + NAD+ <=> 3-(4-Hydroxyphenyl)pyruvate + CO2 + NADH + H+ (R01728, EC 1.3.1.12). Catalysed by prephenate dehydrogenase: Gobs_0466.
3. 3-(4-Hydroxyphenyl)pyruvate <=> L-Tyrosine. L-Tyrosine + 2-Oxoglutarate <=> 3-(4-Hydroxyphenyl)pyruvate + L-Glutamate (R00734, EC 2.6.1.1, 2.6.1.9). Catalysed by aspartate aminotransferase: Gobs_4527; histidinol-phosphate aminotransferase: Gobs_0538, Gobs_3241, Gobs_4408.

Further reactions
* L-Arogenate => L-Phenylalanine. L-Arogenate <=> L-Phenylalanine + H2O + CO2 (R00691, EC 4.2.1.51). Catalysed by prephenate dehydratase: Gobs_0268.
* Shikimate <=> 3-Dehydroshikimate. Shikimate + NAD+ <=> 3-Dehydroshikimate + NADH + H+ (R06847, EC 1.1.1.24). Catalysed by quinate/shikimate dehydrogenase (NAD+): Gobs_2247.
* Indoleglycerol phosphate <=> Indole. Indoleglycerol phosphate <=> Indole + D-Glyceraldehyde 3-phosphate (R02340, EC 4.2.1.20). Catalysed by tryptophan synthase alpha chain: Gobs_3215; tryptophan synthase beta chain: Gobs_3216; tryptophan synthase beta chain: Gobs_1707.
* Indole => L-Tryptophan. L-Serine + Indole <=> L-Tryptophan + H2O (R00674, EC 4.2.1.20). Catalysed by tryptophan synthase alpha chain: Gobs_3215; tryptophan synthase beta chain: Gobs_3216; tryptophan synthase beta chain: Gobs_1707.
* Quinate <=> 3-Dehydroquinate. Quinate + NAD+ <=> 3-Dehydroquinate + NADH + H+ (R01872, EC 1.1.1.24). Catalysed by quinate/shikimate dehydrogenase (NAD+): Gobs_2247.
